A KEGG organism pathway
Organism: Molossus molossus (Pallas's mastiff bat) (Eukaryotes > Animals > Mammals > Chiroptera)
Projected from a reference pathway through KEGG orthologs, so not all of it need apply to this organism.

[Genes]
ABCA1 (118629930): phospholipid-transporting ATPase ABCA1 isoform X1 [K05641]
ABCA2 (118629484): ATP-binding cassette sub-family A member 2 isoform X1 [K05642]
118641821: ATP-binding cassette sub-family A member 3 [K05643]
118642185: ATP-binding cassette sub-family A member 3-like [K05643]
118642245: ATP-binding cassette sub-family A member 17-like [K05643]
118642705: ATP-binding cassette sub-family A member 3-like [K05643]
ABCA4 (118626113): retinal-specific phospholipid-transporting ATPase ABCA4 [K05644]
ABCA7 (118615235): phospholipid-transporting ATPase ABCA7 isoform X1 [K05645]
ABCA12 (118625488): ATP-binding cassette sub-family A member 12 [K05646]
ABCA13 (118620322): LOW QUALITY PROTEIN: ATP-binding cassette sub-family A member 13 [K05647]
ABCA5 (118633935): ATP-binding cassette sub-family A member 5 isoform X1 [K05648]
ABCA6 (118634615): ATP-binding cassette sub-family A member 6 [K05649]
118634537: ATP-binding cassette sub-family A member 8-like [K05650]
TAP1 (118621195): antigen peptide transporter 1 [K05653; EC 7.4.2.14]
TAP2 (118621597): antigen peptide transporter 2 isoform X1 [K05654; EC 7.4.2.14]
118616803: antigen peptide transporter 2-like [K05654; EC 7.4.2.14]
ABCB8 (118620219): mitochondrial potassium channel ATP-binding subunit [K05655]
ABCB9 (118640074): ATP-binding cassette sub-family B member 9 [K05656]
ABCB10 (118640518): ATP-binding cassette sub-family B member 10, mitochondrial [K05657]
118619596: ATP-dependent translocase ABCB1 isoform X1 [K05658; EC 7.6.2.2]
ABCB5 (118619878): ATP-binding cassette sub-family B member 5 [K05660]
ABCB6 (118625196): ATP-binding cassette sub-family B member 6, mitochondrial isoform X1 [K05661]
ABCB7 (118636038): ATP-binding cassette sub-family B member 7, mitochondrial isoform X1 [K05662]
ABCB11 (118625472): bile salt export pump isoform X1 [K05664]
ABCC1 (118641459): multidrug resistance-associated protein 1 isoform X1 [K05665; EC 7.6.2.3]
ABCC2 (118632392): canalicular multispecific organic anion transporter 1 [K05666]
ABCC3 (118634092): canalicular multispecific organic anion transporter 2 [K05667]
ABCC4 (118622230): multidrug resistance-associated protein 4 isoform X1 [K05673]
ABCC5 (118617771): multidrug resistance-associated protein 5 isoform X1 [K05668]
ABCC6 (118642545): multidrug resistance-associated protein 6 [K05669]
ABCC10 (118621554): multidrug resistance-associated protein 7 [K05674]
ABCC11 (118639606): LOW QUALITY PROTEIN: ATP-binding cassette sub-family C member 11 [K05671]
ABCC12 (118639195): multidrug resistance-associated protein 9 [K05672]
CFTR (118619948): cystic fibrosis transmembrane conductance regulator [K05031; EC 5.6.1.6]
ABCC8 (118627689): ATP-binding cassette sub-family C member 8 isoform X1 [K05032]
ABCC9 (118623556): ATP-binding cassette sub-family C member 9 [K05033]
ABCD1 (118636344): ATP-binding cassette sub-family D member 1 [K05675; EC 7.6.2.4]
ABCD2 (118624561): ATP-binding cassette sub-family D member 2 [K05676; EC 7.6.2.4]
ABCD3 (118626440): ATP-binding cassette sub-family D member 3 isoform X1 [K05677; EC 7.6.2.4]
ABCD4 (118635715): lysosomal cobalamin transporter ABCD4 isoform X1 [K05678; EC 7.6.2.8]
ABCG1 (118617877): ATP-binding cassette sub-family G member 1 isoform X1 [K05679]
ABCG4 (118628160): ATP-binding cassette sub-family G member 4 isoform X1 [K05680]
118633797: LOW QUALITY PROTEIN: broad substrate specificity ATP-binding cassette transporter ABCG2-like [K05681]
118634964: broad substrate specificity ATP-binding cassette transporter ABCG2 [K05681]
118634969: broad substrate specificity ATP-binding cassette transporter ABCG2-like [K05681]
ABCG5 (118630976): ATP-binding cassette sub-family G member 5 [K05683]
ABCG8 (118630984): ATP-binding cassette sub-family G member 8 [K05684]

The pathway described above: ABC transporters - Molossus molossus (Pallas's mastiff bat)
KEGG pathway mmf02010
Class: Environmental Information Processing > Membrane transport
